Organism: Actinophytocola algeriensis. Proteins placed by automatic annotation (unreviewed entries).

Other members. Genes: FHR82_001098 (A0A7W7VC81)

Pathway: acetoin degradation (ketone degradation) in Actinophytocola algeriensis.
